Histidine metabolism in Corynebacterium kutscheri DSM 20755
Subsystem of EMBL GEMs Corynebacterium kutscheri DSM 20755, a genome-scale metabolic model of Corynebacterium kutscheri DSM 20755. It holds 10 reactions and 11 genes.
The model file names no subsystems; reactions are grouped by the subsystem or pathway that their identifiers have in BiGG, VMH, KEGG or MetaCyc, so a group may be only a fragment of its pathway.

- ATP + Alpha-D-Ribose 5-phosphate <=> AMP + H+ + 5-Phospho-alpha-D-ribose 1-diphosphate in the cytosol. Phosphoribosylpyrophosphate synthetase (EC 2.7.6.1), encoded by WP_046440250.1.
- ATP + 5-Phospho-alpha-D-ribose 1-diphosphate => Diphosphate + 1-(5-Phosphoribosyl)-ATP in the cytosol. ATP phosphoribosyltransferase (EC 2.4.2.17), encoded by WP_046439391.1.
- H2O + 1-(5-Phosphoribosyl)-ATP => H+ + Diphosphate + 1-(5-Phosphoribosyl)-AMP in the cytosol. Phosphoribosyl-ATP pyrophosphatase (EC 3.6.1.31), encoded by WP_046439392.1.
- H2O + 1-(5-Phosphoribosyl)-AMP => 1-(5-Phosphoribosyl)-5-[(5-phosphoribosylamino)methylideneamino]imidazole-4-carboxamide in the cytosol. Phosphoribosyl-AMP cyclohydrolase (EC 3.5.4.19), encoded by WP_046439840.1.
- 1-(5-Phosphoribosyl)-5-[(5-phosphoribosylamino)methylideneamino]imidazole-4-carboxamide <=> 5-[(5-phospho-1-deoxyribulos-1-ylamino)methylideneamino]-1-(5-phosphoribosyl)imidazole-4-carboxamide in the cytosol. 1-(5-phosphoribosyl)-5-[(5-phosphoribosylamino)methylideneamino)imidazole-4-carboxamide isomerase (EC 5.3.1.16), encoded by WP_046439843.1.
- L-Glutamine + 5-[(5-phospho-1-deoxyribulos-1-ylamino)methylideneamino]-1-(5-phosphoribosyl)imidazole-4-carboxamide => 5-Amino-1-(5-Phospho-D-ribosyl)imidazole-4-carboxamide + D-erythro-1-(Imidazol-4-yl)glycerol 3-phosphate + L-Glutamate + H+ in the cytosol. Imidazole-glycerol-3-phosphate synthase (EC 4.1.3.-), no gene assigned.
- D-erythro-1-(Imidazol-4-yl)glycerol 3-phosphate => H2O + 3-(Imidazol-4-yl)-2-oxopropyl phosphate in the cytosol. Imidazoleglycerol-phosphate dehydratase (EC 4.2.1.19), encoded by WP_046439848.1.
- L-Glutamate + 3-(Imidazol-4-yl)-2-oxopropyl phosphate => 2-Oxoglutarate + L-Histidinol phosphate in the cytosol. Histidinol-phosphate transaminase (EC 2.6.1.9), encoded by WP_046439080.1 or WP_046439850.1 or WP_083966365.1.
- H2O + L-Histidinol phosphate => L-Histidinol + Phosphate in the cytosol. Histidinol-phosphatase (EC 3.1.3.15), encoded by WP_046440439.1.
- H2O + L-Histidinol + 2 NAD+ => 3 H+ + L-Histidine + 2 NADH in the cytosol. Histidinol dehydrogenase (EC 1.1.1.23), encoded by WP_046439852.1.

Genes: WP_046439391.1, WP_046439852.1, WP_046440439.1, WP_046439080.1, WP_046439850.1, WP_083966365.1, WP_046439848.1, WP_046439840.1, WP_046439392.1, WP_046439843.1, WP_046440250.1